Trehalose biosynthesis in Streptomyces chartreusis NRRL 3882

Class: Glycan biosynthesis. Proteins placed by automatic annotation (unreviewed entries).

Member: trehalose-phosphatase (EC 3.1.3.12). Genes: otsB (SCNRRL3882_4407, A0A2N9BC54)
  alpha,alpha-trehalose 6-phosphate + H2O = alpha,alpha-trehalose + phosphate [RHEA:23420]
Other members. Genes: treZ (SCNRRL3882_1768, A0A2N9B4N7)
